Phosphatidylcholine biosynthesis in Basidiobolus meristosporus CBS 931.73

Class: Phospholipid metabolism. Proteins placed by automatic annotation (unreviewed entries).

Member: phosphatidylethanolamine N-methyltransferase (EC 2.1.1.17). Genes: K493DRAFT_334828 (A0A1Y1YUP3), K493DRAFT_201788 (A0A1Y1ZBS7)
  a 1,2-diacyl-sn-glycero-3-phosphoethanolamine + S-adenosyl-L-methionine = a 1,2-diacyl-sn-glycero-3-phospho-N-methylethanolamine + S-adenosyl-L-homocysteine + H(+) [RHEA:11164]
Member: phosphatidyl-N-methylethanolamine N-methyltransferase (EC 2.1.1.71). Genes: K493DRAFT_253763 (A0A1Y1Z1L5)
  a 1,2-diacyl-sn-glycero-3-phospho-N-methylethanolamine + S-adenosyl-L-methionine = a 1,2-diacyl-sn-glycero-3-phospho-N,N-dimethylethanolamine + S-adenosyl-L-homocysteine + H(+) [RHEA:32735]
  a 1,2-diacyl-sn-glycero-3-phospho-N,N-dimethylethanolamine + S-adenosyl-L-methionine = a 1,2-diacyl-sn-glycero-3-phosphocholine + S-adenosyl-L-homocysteine + H(+) [RHEA:32739]
Member: phosphatidyl-N-methylethanolamine N-methyltransferase (EC 2.1.1.71). Genes: K493DRAFT_315322 (A0A1Y1Y9V4)
  a 1,2-diacyl-sn-glycero-3-phospho-N,N-dimethylethanolamine + S-adenosyl-L-methionine = a 1,2-diacyl-sn-glycero-3-phosphocholine + S-adenosyl-L-homocysteine + H(+) [RHEA:32739]
  a 1,2-diacyl-sn-glycero-3-phospho-N-methylethanolamine + S-adenosyl-L-methionine = a 1,2-diacyl-sn-glycero-3-phospho-N,N-dimethylethanolamine + S-adenosyl-L-homocysteine + H(+) [RHEA:32735]
Other members. Genes: K493DRAFT_69092 (A0A1Y1XUF0), K493DRAFT_404790 (A0A1Y1Z1A6)
